Amino acids and related molecules in Actinophytocola xinjiangensis CGMCC 4 4663
Subsystem of EMBL GEMs Actinophytocola xinjiangensis CGMCC 4 4663, a genome-scale metabolic model of Actinophytocola xinjiangensis CGMCC 4 4663. It holds 8 reactions and 6 genes.
The model file names no subsystems; reactions are grouped by the subsystem or pathway that their identifiers have in BiGG, VMH, KEGG or MetaCyc, so a group may be only a fragment of its pathway.

reaction | equation | compartment | EC | gene rule | PMID
DAAOP: D alanyl aminopeptidase | D-Alanyl-D-alanine + H2O → 2 D-Alanine | extracellular space | 3.4.13.22 | WP_075133695.1 | -
GGTAe2: Gamma glutamyltransferase | Reduced glutathione + H2O ⇌ Cys-Gly + L-Glutamate | extracellular space | 3.4.19, 3.4.19.13 | WP_075135403.1 | -
IZPN_1: Imidazolonepropionase | H2O + 4-Imidazolone-5-propanoate → N-Formimidoyl-L-glutamate | cytosol | 3.5.2, 3.5.2.7 | WP_075136702.1 | -
FGLU_1: Formimidoylglutamase | H2O + N-Formimidoyl-L-glutamate → L-Glutamate + Formamide | cytosol | 3.5.3.8 | - | -
OCBT_1: Ornithine carbamoyltransferase | Carbamoyl phosphate + L Ornithine ⇌ L-Citrulline + H+ + Phosphate | cytosol | 2.1.3.3 | WP_075137719.1 | -
ORNTA_1: Ornithine transaminase | 2-Oxoglutarate + L Ornithine → L-Glutamate + L-Glutamate 5-semialdehyde | cytosol | 2.6.1.13 | WP_075131754.1 | -
RHCYS: 5 deoxyribos 5 ylhomocysteinase | H2O + S-Ribosyl-L-homocysteine → L-Homocysteine + D-Ribose | cytosol | 4.4.1.21 | - | -
TRPAS1: Tryptophanase  L cysteine | L-Cysteine + H2O → H+ + Hydrogen sulfide + Ammonium + Pyruvate | cytosol | 4.4.1.1, 4.4.1.28, 4.4.1.8 | WP_075137280.1 | -

Genes: WP_075133695.1, WP_075135403.1, WP_075136702.1, WP_075137719.1, WP_075131754.1, WP_075137280.1